Glycerophospholipid metabolism - Xanthomonas sp. SS
KEGG pathway xas00564
Organism: Xanthomonas sp. SS (Prokaryotes > Bacteria > other Gammaproteobacteria > Xanthomonas)
Genes are placed on KEGG's reference pathway by orthology. The organism may not use every step.
Class: Metabolism > Lipid metabolism

[Reactions]
* 1,2-Diacyl-sn-glycerol => Phosphatidate. ATP + 1,2-Diacyl-sn-glycerol <=> ADP + Phosphatidate (R02240, EC 2.7.1.107). Catalysed by diacylglycerol kinase (ATP): HEP74_03304.
* Phosphatidylcholine => Choline phosphate + 1,2-Diacyl-sn-glycerol. Phosphatidylcholine + H2O <=> 1,2-Diacyl-sn-glycerol + Choline phosphate (R01312, EC 3.1.4.3). Catalysed by phospholipase C: HEP74_01029.
* sn-Glycerol 3-phosphate <=> Glycerone phosphate. sn-Glycerol 3-phosphate + NAD+ <=> Glycerone phosphate + NADH + H+ (R00842, EC 1.1.1.94). Catalysed by glycerol-3-phosphate dehydrogenase (NAD(P)+): HEP74_00252.
* 1-Acyl-sn-glycerol 3-phosphate => Phosphatidate. Phosphatidate + CoA <=> 1-Acyl-sn-glycerol 3-phosphate + Acyl-CoA (R02241, EC 2.3.1.51). Catalysed by 1-acyl-sn-glycerol-3-phosphate acyltransferase: HEP74_04088.
* sn-Glycerol 3-phosphate <=> Glycerone phosphate. sn-Glycerol 3-phosphate + NADP+ <=> Glycerone phosphate + NADPH + H+ (R00844, EC 1.1.1.94). Catalysed by glycerol-3-phosphate dehydrogenase (NAD(P)+): HEP74_00252.
* sn-Glycerol 3-phosphate <=> Glycerone phosphate. sn-Glycerol 3-phosphate + FAD <=> Glycerone phosphate + FADH2 (R00848, EC 1.1.5.3). Catalysed by glycerol-3-phosphate dehydrogenase: HEP74_03915.
* sn-Glycerol 3-phosphate => 1-Acyl-sn-glycerol 3-phosphate. sn-Glycerol 3-phosphate + Acyl-CoA <=> 1-Acyl-sn-glycerol 3-phosphate + CoA (R00851, EC 2.3.1.15). Catalysed by glycerol-3-phosphate O-acyltransferase: HEP74_04209.
* Phosphatidylethanolamine => Ethanolamine phosphate + 1,2-Diacyl-sn-glycerol. Phosphatidylethanolamine + H2O <=> 1,2-Diacyl-sn-glycerol + Ethanolamine phosphate (R02052, EC 3.1.4.3). Catalysed by phospholipase C: HEP74_01029.
* Phosphatidylglycerol => 1,2-Diacyl-sn-glycerol + 1,2-Diacyl-sn-glycerol. Phosphatidylglycerol + H2O <=> 1,2-Diacyl-sn-glycerol + sn-Glycerol 3-phosphate (R02027, EC 3.1.4.3). Catalysed by phospholipase C: HEP74_01029.

[Modules complete in this genome]
* Phosphatidylethanolamine (PE) biosynthesis, PA => PS => PE (M00093)
